Folate biosynthesis in Candidatus Methanoliparum sp. LAM-1

Genome GCF_020885915.1 (Euryarchaeota); 3 of 9 orthologous groups present.

- FolE2, GTP cyclohydrolase II (COG1469; EC 3.5.4.16): LPC15_RS01180 (WP_229234881.1, 329 aa)
  GTP + H2O = 7,8-dihydroneopterin 3'-triphosphate + formate + H(+)
- FolP, Dihydropteroate synthase (COG0294; EC 2.5.1.15): LPC15_RS05700 (WP_229234407.1, 496 aa), LPC15_RS06495 (WP_229234562.1, 314 aa)
  (7,8-dihydropterin-6-yl)methyl diphosphate + 4-aminobenzoate = 7,8-dihydropteroate + diphosphate
- FolC, Folylpolyglutamate synthase/Dihydrofolate synthase (COG0285; EC 6.3.2.12;EC 6.3.2.17): LPC15_RS06500 (WP_229234564.1, 429 aa)
  7,8-dihydropteroate + L-glutamate + ATP = 7,8-dihydrofolate + ADP + phosphate + H(+); (6S)-5,6,7,8-tetrahydrofolyl-(gamma-L-Glu)(n) + L-glutamate + ATP = (6S)-5,6,7,8-tetrahydrofolyl-(gamma-L-Glu)(n+1) + ADP + phosphate + H(+)
Not found in this genome: FolE (COG0302), NIF3 (COG0327), PhoA (COG1785), FolB (COG1539), FolK (COG0801), FolA (COG0262)
